modelBCMVA (27410/27410-2020-group-project-group-7_vibrio-natriegens): Histidine metabolism
Organism: Vibrio natriegens NBRC 15636 = ATCC 14048 = DSM 759
14 reactions and 13 genes.
The model file names no subsystems; reactions are grouped by the subsystem or pathway that their identifiers have in BiGG, VMH, KEGG or MetaCyc, so a group may be only a fragment of its pathway.

1. Phosphoribosylpyrophosphate synthetase (PRPPS), EC 2.7.6.1
   ATP + Alpha-D-Ribose 5-phosphate <=> AMP + H+ + 5-Phospho-alpha-D-ribose 1-diphosphate  (cytosol)
   Genes: WP_014231062.1

2. ATP phosphoribosyltransferase (ATPPRT), EC 2.4.2.17
   ATP + 5-Phospho-alpha-D-ribose 1-diphosphate => Diphosphate + 1-(5-Phosphoribosyl)-ATP  (cytosol)
   Genes: WP_014231486.1

3. Phosphoribosyl-ATP pyrophosphatase (PRATPP), EC 3.6.1.31
   H2O + 1-(5-Phosphoribosyl)-ATP => H+ + Diphosphate + 1-(5-Phosphoribosyl)-AMP  (cytosol)
   Genes: WP_014231493.1

4. Phosphoribosyl-AMP cyclohydrolase (PRAMPC), EC 3.5.4.19
   H2O + 1-(5-Phosphoribosyl)-AMP => 1-(5-Phosphoribosyl)-5-[(5-phosphoribosylamino)methylideneamino]imidazole-4-carboxamide  (cytosol)
   Genes: WP_014231493.1

5. 1-(5-phosphoribosyl)-5-[(5-phosphoribosylamino)methylideneamino)imidazole-4-carboxamide isomerase (PRMICI), EC 5.3.1.16
   1-(5-Phosphoribosyl)-5-[(5-phosphoribosylamino)methylideneamino]imidazole-4-carboxamide <=> 5-[(5-phospho-1-deoxyribulos-1-ylamino)methylideneamino]-1-(5-phosphoribosyl)imidazole-4-carboxamide  (cytosol)
   Genes: WP_014231491.1

6. Imidazole-glycerol-3-phosphate synthase (IG3PS), EC 4.1.3.-
   L-Glutamine + 5-[(5-phospho-1-deoxyribulos-1-ylamino)methylideneamino]-1-(5-phosphoribosyl)imidazole-4-carboxamide => 5-Amino-1-(5-Phospho-D-ribosyl)imidazole-4-carboxamide + D-erythro-1-(Imidazol-4-yl)glycerol 3-phosphate + L-Glutamate + H+  (cytosol)
   Genes: WP_014231492.1 and WP_020332950.1

7. Imidazoleglycerol-phosphate dehydratase (IGPDH), EC 4.2.1.19
   D-erythro-1-(Imidazol-4-yl)glycerol 3-phosphate => H2O + 3-(Imidazol-4-yl)-2-oxopropyl phosphate  (cytosol)
   Genes: WP_014231489.1

8. Histidinol-phosphate transaminase (HSTPT), EC 2.6.1.9
   L-Glutamate + 3-(Imidazol-4-yl)-2-oxopropyl phosphate => 2-Oxoglutarate + L-Histidinol phosphate  (cytosol)
   Genes: WP_020332949.1

9. Histidinol-phosphatase (HISTP), EC 3.1.3.15
   H2O + L-Histidinol phosphate => L-Histidinol + Phosphate  (cytosol)
   Genes: WP_014231489.1

10. Histidinol dehydrogenase (HISTD), EC 1.1.1.23
   H2O + L-Histidinol + 2 Nicotinamide adenine dinucleotide => 3 H+ + L-Histidine + 2 Nicotinamide adenine dinucleotide - reduced  (cytosol)
   Genes: WP_020332948.1

11. Histidase r (HISDr), EC 4.3.1.3
   L-Histidine => Ammonium + Urocanate  (cytosol)
   Genes: WP_020334089.1

12. Urocanase (URCN), EC 4.2.1.49
   H2O + Urocanate => 4-Imidazolone-5-propanoate  (cytosol)
   Genes: WP_020334090.1

13. Imidazolonepropionase (IZPN), EC 3.5.2.7
   H2O + 4-Imidazolone-5-propanoate => H+ + N-Formimidoyl-L-glutamate  (cytosol)
   Genes: WP_014231607.1

14. Formimidoylglutamase (FGLU), EC 3.5.3.8
   H+ + H2O + N-Formimidoyl-L-glutamate => L-Glutamate + Formamide  (cytosol)
   Genes: WP_020333029.1